KRT14: predicted functional interactions
Reactome functional interaction network. Organism: Homo sapiens.

- KRT14 has a predicted functional interaction (classifier score) with KRT13 (0.89), KRT16 (0.92), KRT17 (0.89), PKP1 (0.93).